A KEGG organism pathway
Organism: Microbacterium albipurpureum (Prokaryotes > Bacteria > Actinomycetota > Microbacterium)
Derived from the reference map by orthology, which does not show that the pathway is active here.

Reactions:
  L-Methionine => S-Adenosyl-L-methionine. Orthophosphate + Diphosphate + S-Adenosyl-L-methionine <=> ATP + L-Methionine + H2O (R00177, EC 2.5.1.6). Catalysed by S-adenosylmethionine synthetase: metK (QSU92_17030).
  cis-beta-D-Glucosyl-2-hydroxycinnamate => cis-2-Hydroxycinnamate. cis-beta-D-Glucosyl-2-hydroxycinnamate + H2O <=> cis-2-Hydroxycinnamate + D-Glucose (R04998, EC 3.2.1.21). Catalysed by beta-glucosidase: QSU92_07225; beta-glucosidase: QSU92_04755, QSU92_08440.

The pathway described above: Biosynthesis of various plant secondary metabolites - Microbacterium albipurpureum
KEGG pathway malp00999
Class: Metabolism > Biosynthesis of other secondary metabolites
